MapMan bin: Protein biosynthesis > organelle machinery
Species: Gossypium hirsutum
Database: MapMan bin assignment (PLAZA 5.0)
Identifier: 17.7
Parent bin: Protein biosynthesis
Child terms with annotated genes: Protein biosynthesis > organelle machinery > mitochondrial ribosome (121); Protein biosynthesis > organelle machinery > plastidial ribosome (246); Protein biosynthesis > organelle machinery > translation initiation (12); Protein biosynthesis > organelle machinery > translation elongation (19); Protein biosynthesis > organelle machinery > translation termination (13); Protein biosynthesis > organelle machinery > peptide deformylation (4)

Protein biosynthesis > organelle machinery > mitochondrial ribosome (121):
- Gohir.A01G115600
- Gohir.A01G126800
- Gohir.A01G176800
- Gohir.A01G192700
- Gohir.A01G200200
- Gohir.A02G058500
- Gohir.A02G074600
- Gohir.A02G143100
- Gohir.A03G182700
- Gohir.A03G192600
- Gohir.A03G217200
- Gohir.A03G217800
- Gohir.A04G061600
- Gohir.A04G109416
- Gohir.A05G030500
- Gohir.A05G147200
- Gohir.A05G161600
- Gohir.A05G173000
- Gohir.A05G246900
- Gohir.A05G279932
- Gohir.A05G280400
- Gohir.A05G287800
- Gohir.A05G298900
- Gohir.A05G339100
- Gohir.A06G041400
- Gohir.A06G055500
- Gohir.A06G150933
- Gohir.A06G183700
- Gohir.A07G020100
- Gohir.A07G053400
- Gohir.A07G056300
- Gohir.A07G060900
- Gohir.A07G171700
- Gohir.A08G051700
- Gohir.A08G207900
- Gohir.A08G208600
- Gohir.A09G035300
- Gohir.A09G129100
- Gohir.A09G132800
- Gohir.A09G206400
- Gohir.A09G232900
- Gohir.A10G000100
- Gohir.A10G042520
- Gohir.A10G064800
- Gohir.A10G089600
- Gohir.A10G103500
- Gohir.A10G201500
- Gohir.A11G181200
- Gohir.A11G201300
- Gohir.A11G223000
- Gohir.A11G224218
- Gohir.A11G319600
- Gohir.A12G003900
- Gohir.A12G028500
- Gohir.A12G032500
- Gohir.A12G115900
- Gohir.A12G183600
- Gohir.A12G274300
- Gohir.A12G276300
- Gohir.A13G158200
- Gohir.A13G170800
- Gohir.A13G224200
- Gohir.D01G103900
- Gohir.D01G113350
- Gohir.D01G152400
- Gohir.D01G167600
- Gohir.D01G177100
- Gohir.D01G190300
- Gohir.D02G064300
- Gohir.D02G081600
- Gohir.D02G204300
- Gohir.D02G213600
- Gohir.D02G238800
- Gohir.D02G239800
- Gohir.D03G037250
- Gohir.D04G077600
- Gohir.D04G148800
- Gohir.D05G031900
- Gohir.D05G149700
- Gohir.D05G164400
- Gohir.D05G176000
- Gohir.D05G248400
- Gohir.D05G281600
- Gohir.D05G282200
- Gohir.D05G289000
- Gohir.D05G298600
- Gohir.D05G384500
- Gohir.D06G042300
- Gohir.D06G054400
- Gohir.D06G131700
- Gohir.D06G157201
- Gohir.D06G190700
- Gohir.D07G057800
- Gohir.D07G060600
- Gohir.D07G065600
- Gohir.D07G178400
- Gohir.D08G224600
- Gohir.D08G225500
- Gohir.D09G028700
- Gohir.D09G036100
- Gohir.D09G069100
- Gohir.D09G125100
- Gohir.D09G200000
- Gohir.D09G234000
- Gohir.D10G013900
- Gohir.D10G043500
- Gohir.D10G066300
- Gohir.D10G098500
- Gohir.D10G164900
- Gohir.D11G129800
- Gohir.D11G187700
- Gohir.D11G221600
- Gohir.D11G237300
- Gohir.D11G338800
- Gohir.D12G003600
- Gohir.D12G186500
- Gohir.D12G275000
- Gohir.D12G276900
- Gohir.D13G162900
- Gohir.D13G176300
- Gohir.D13G228900

Protein biosynthesis > organelle machinery > plastidial ribosome (246):
Gohir.D04G096596, Gohir.A13G159300, Gohir.D11G213500, Gohir.D07G173850, Gohir.D11G067600, Gohir.A06G124600, Gohir.A13G094300, Gohir.1Z050002, Gohir.A01G140110, Gohir.D04G181900, Gohir.D12G058400, Gohir.A01G164720, Gohir.A04G039075, Gohir.A05G022800, Gohir.D06G136500, Gohir.A10G081300, Gohir.A12G089000, Gohir.D10G157800, Gohir.A12G024500, Gohir.D06G210100, Gohir.A12G024800, Gohir.D13G114450, Gohir.A12G024432, Gohir.D11G169200, Gohir.A05G022900,
Gohir.A02G076002, Gohir.D05G131300, Gohir.A05G142150, Gohir.1Z050392, Gohir.A11G122800, Gohir.D01G101982, Gohir.D11G287000, Gohir.1Z049366, Gohir.A05G396400, Gohir.A06G041400, Gohir.D04G085766, Gohir.D06G105280, Gohir.A08G081800, Gohir.D02G081600, Gohir.A05G250800, Gohir.A02G070000, Gohir.A12G025000, Gohir.1Z050234, Gohir.1Z049481, Gohir.A03G097501, Gohir.A04G042801, Gohir.A08G142600, Gohir.A05G156000, Gohir.D07G225400, Gohir.A10G196001,
Gohir.D06G113675, Gohir.A03G147200, Gohir.A04G053052, Gohir.A05G358400, Gohir.D02G047000, Gohir.D06G126033, Gohir.A08G009500, Gohir.D08G240100, Gohir.D13G164200, Gohir.D01G102164, Gohir.A13G146850, Gohir.A01G178244, Gohir.A04G059000, Gohir.D01G102125, Gohir.A01G178208, Gohir.A03G019500, Gohir.A01G090000, Gohir.A12G124800, Gohir.D12G239300, Gohir.D06G060700, Gohir.A13G086800, Gohir.A13G001200, Gohir.D13G088300, Gohir.D12G107900, Gohir.D07G228100,
Gohir.D05G253000, Gohir.A05G323788, Gohir.A07G140700, Gohir.A10G214800, Gohir.D02G115700, Gohir.1Z049931, Gohir.A01G192800, Gohir.D06G122850, Gohir.D12G108000, Gohir.D09G179300, Gohir.D06G042300, Gohir.D11G220900, Gohir.A01G140300, Gohir.1Z050034, Gohir.A05G086166, Gohir.A07G221400, Gohir.D02G088100, Gohir.D01G101995, Gohir.A05G396450, Gohir.A05G086033, Gohir.A08G157500, Gohir.D01G102216, Gohir.A05G396500, Gohir.D02G117488, Gohir.D02G152108,
Gohir.D11G192101, Gohir.D13G000700, Gohir.D05G217300, Gohir.A11G230402, Gohir.A09G103300, Gohir.D05G195400, Gohir.D11G296624, Gohir.A09G245566, Gohir.A12G090125, Gohir.A11G276900, Gohir.A11G230404, Gohir.A05G192200, Gohir.D01G059600, Gohir.D05G158700, Gohir.A08G087800, Gohir.D07G057800, Gohir.A05G307932, Gohir.D05G298600, Gohir.A03G005000, Gohir.A08G002100, Gohir.D08G116100, Gohir.D08G019600, Gohir.A09G035300, Gohir.D11G344800, Gohir.A12G089750,
Gohir.D04G028750, Gohir.D08G079100, Gohir.A09G036100, Gohir.A02G053101, Gohir.A07G053400, Gohir.A13G150900, Gohir.A09G109900, Gohir.D05G163500, Gohir.A02G134106, Gohir.A10G109400, Gohir.A05G086300, Gohir.A06G012700, Gohir.A05G160800, Gohir.A04G139000, Gohir.A11G162950, Gohir.A05G213900, Gohir.A02G041200, Gohir.D09G055500, Gohir.A08G071000, Gohir.D05G277100, Gohir.D11G067360, Gohir.D11G339280, Gohir.A07G163636, Gohir.D08G155850, Gohir.A02G074600,
Gohir.D05G088000, Gohir.A12G164500, Gohir.A12G024700, Gohir.A10G084500, Gohir.A08G189616, Gohir.A01G073000, Gohir.1Z050480, Gohir.A09G101600, Gohir.A05G298900, Gohir.A05G326932, Gohir.A07G218300, Gohir.A09G045700, Gohir.D12G167600, Gohir.D11G128100, Gohir.A02G056300, Gohir.A05G086700, Gohir.A13G086380, Gohir.D08G129080, Gohir.D01G216000, Gohir.A05G274800, Gohir.D01G102177, Gohir.A06G134004, Gohir.D11G237260, Gohir.D08G091100, Gohir.D04G051050,
Gohir.A10G100366, Gohir.D07G146100, Gohir.A13G059250, Gohir.A11G202300, Gohir.1Z049594, Gohir.D05G024400, Gohir.A12G078500, Gohir.A06G056900, Gohir.A08G069800, Gohir.A08G221638, Gohir.D08G163600, Gohir.D12G031850, Gohir.A06G062400, Gohir.D05G024300, Gohir.D11G334200, Gohir.A11G017800, Gohir.A12G229400, Gohir.D01G038800, Gohir.D06G010100, Gohir.D08G012800, Gohir.D06G104900, Gohir.A04G035600, Gohir.1Z050166, Gohir.D13G090500, Gohir.D13G155000,
Gohir.D01G102203, Gohir.D09G037100, Gohir.D04G077600, Gohir.D09G036100, Gohir.A04G058552, Gohir.A05G339100, Gohir.D11G017600, Gohir.A04G039090, Gohir.A01G226400, Gohir.D08G098900, Gohir.A04G039400, Gohir.D11G307000, Gohir.1Z050566, Gohir.D11G284350, Gohir.1Z049734, Gohir.A08G241100, Gohir.D03G167600, Gohir.1Z050134, Gohir.A08G104500, Gohir.D07G075350, Gohir.D10G070100, Gohir.D01G177000, Gohir.D08G218225, Gohir.D06G106350, Gohir.A12G238200,
Gohir.A06G211100, Gohir.A09G103600, Gohir.D04G083800, Gohir.A01G140394, Gohir.A12G229466, Gohir.A05G131800, Gohir.D05G332600, Gohir.D02G170400, Gohir.A05G112101, Gohir.D09G044333, Gohir.D04G055700, Gohir.A11G180164, Gohir.D01G102112, Gohir.D05G347800, Gohir.D02G061500, Gohir.1Z049834, Gohir.A12G229600, Gohir.D06G105033, Gohir.D01G075300, Gohir.D01G102138, Gohir.A01G048100

Protein biosynthesis > organelle machinery > translation initiation (12):
Gohir.A01G095300, Gohir.A03G205700, Gohir.A07G037900, Gohir.A07G076300, Gohir.A12G231600, Gohir.A12G232300, Gohir.D01G079500, Gohir.D02G227000, Gohir.D07G042000, Gohir.D07G080800, Gohir.D12G235100, Gohir.D12G235475

Protein biosynthesis > organelle machinery > translation elongation (19):
Gohir.A03G057300 Gohir.A05G110100 Gohir.A06G064700 Gohir.A07G147800 Gohir.A07G162400 Gohir.A09G213660 Gohir.A11G019900 Gohir.A11G077500 Gohir.A12G006500 Gohir.D03G109000 Gohir.D05G110400 Gohir.D06G063300 Gohir.D07G154000 Gohir.D07G169000 Gohir.D09G215000 Gohir.D11G019600 Gohir.D11G081900 Gohir.D12G005900 Gohir.D13G201700

Protein biosynthesis > organelle machinery > translation termination (13):
Gohir.D01G188400, Gohir.A11G103900, Gohir.D11G128400, Gohir.D13G011600, Gohir.A11G123200, Gohir.D11G108700, Gohir.A08G117100, Gohir.D08G222900, Gohir.D08G247600, Gohir.A01G198200, Gohir.A08G227200, Gohir.A13G010900, Gohir.A08G206100

Protein biosynthesis > organelle machinery > peptide deformylation (4):
- Gohir.D10G087300
- Gohir.A10G075700
- Gohir.D10G075900
- Gohir.A10G103100
